Adenosylcobalamin biosynthesis in Clostridium intestinale URNW

Class: Cofactor biosynthesis. Proteins placed by automatic annotation (unreviewed entries).

Sub-pathway: cob(II)yrinate a,c-diamide from sirohydrochlorin (anaerobic route)
Step 2 of 10: cobalt-factor II C(20)-methyltransferase (EC 2.1.1.151). Genes: CINTURNW_4384 (U2MYX5)
  Co-precorrin-2 + S-adenosyl-L-methionine = Co-precorrin-3 + S-adenosyl-L-homocysteine + H(+) [RHEA:17997]
Step 6 of 10: cobalt-precorrin-5B (C(1))-methyltransferase (EC 2.1.1.195). Genes: cbiD (CINTURNW_4381, U2PPM1)
  Co-precorrin-5B + S-adenosyl-L-methionine = Co-precorrin-6A + S-adenosyl-L-homocysteine [RHEA:26285]

Sub-pathway: adenosylcobalamin from cob(II)yrinate a,c-diamide
Step 5 of 7: adenosylcobinamide-phosphate guanylyltransferase (EC 2.7.7.62); adenosylcobinamide kinase (EC 2.7.1.156). Genes: CINTURNW_3184 (U2NKB3)
  adenosylcob(III)inamide phosphate + GTP + H(+) = adenosylcob(III)inamide-GDP + diphosphate [RHEA:22712]
  adenosylcob(III)inamide + ATP = adenosylcob(III)inamide phosphate + ADP + H(+) [RHEA:15769]
  adenosylcob(III)inamide + GTP = adenosylcob(III)inamide phosphate + GDP + H(+) [RHEA:15765]
Step 7 of 7: adenosylcobinamide-GDP ribazoletransferase (EC 2.7.8.26). Genes: cobS (CINTURNW_3183, U2NK47)
  alpha-ribazole 5'-phosphate + adenosylcob(III)inamide-GDP = adenosylcob(III)alamin 5'-phosphate + GMP + H(+) [RHEA:23560]
  alpha-ribazole + adenosylcob(III)inamide-GDP = adenosylcob(III)alamin + GMP + H(+) [RHEA:16049]

Not placed at a step:
Other members. Genes: CINTURNW_4385 (U2MYB7), cobD (CINTURNW_3180, U2N239), CINTURNW_4383 (U2NGV6), CINTURNW_4387 (U2NH44), cbiM (CINTURNW_0803, U2NS20), cbiN (CINTURNW_0804, U2NSA8), cobQ (CINTURNW_3181, U2PSV0), CINTURNW_4388 (U2PX36), CINTURNW_4382 (U2PXJ1)
